L-leucine biosynthesis in Corynebacterium pelargi

Class: Amino-acid biosynthesis. Proteins placed by automatic annotation (unreviewed entries).

Sub-pathway: L-leucine from 3-methyl-2-oxobutanoate
Step 1 of 4: 2-isopropylmalate synthase (EC 2.3.3.13). Genes: leuA (CPELA_10420, A0A410WBI6)
  3-methyl-2-oxobutanoate + acetyl-CoA + H2O = (2S)-2-isopropylmalate + CoA + H(+) [RHEA:21524]
Step 2 of 4: 3-isopropylmalate dehydratase (EC 4.2.1.33). Genes: leuD (CPELA_06245, A0A410W983), leuC (CPELA_06250, A0A410W993)
  (2R,3S)-3-isopropylmalate = (2S)-2-isopropylmalate [RHEA:32287]
Step 3 of 4: 3-isopropylmalate dehydrogenase (EC 1.1.1.85). Genes: leuB (CPELA_06310, A0A410W991)
  (2R,3S)-3-isopropylmalate + NAD(+) = 4-methyl-2-oxopentanoate + CO2 + NADH [RHEA:32271]
Step 4 of 4: branched-chain-amino-acid transaminase (EC 2.6.1.42). Genes: ilvE (CPELA_03605, A0A410W7S4)
  L-valine + 2-oxoglutarate = 3-methyl-2-oxobutanoate + L-glutamate [RHEA:24813]
  L-leucine + 2-oxoglutarate = 4-methyl-2-oxopentanoate + L-glutamate [RHEA:18321]
  L-isoleucine + 2-oxoglutarate = (S)-3-methyl-2-oxopentanoate + L-glutamate [RHEA:24801]
